MapMan bin: Protein biosynthesis > ribosome biogenesis > rRNA biosynthesis > post-transcriptional rRNA modification > pseudouridylation > H/ACA small nucleolar ribonucleoprotein (snoRNP) rRNA pseudouridylation complex > pseudouridine synthase component Nap57/CBF5
Species: Magnolia biondii
Database: MapMan bin assignment (PLAZA 5.0)
Identifier: 17.1.1.2.2.1.1
Parent bin: Protein biosynthesis > ribosome biogenesis > rRNA biosynthesis > post-transcriptional rRNA modification > pseudouridylation > H/ACA small nucleolar ribonucleoprotein (snoRNP) rRNA pseudouridylation complex

Genes assigned to this bin (4):
MBI11_g33762_MAGBIO, MBI11_g44896_MAGBIO, MBI11_g22235_MAGBIO, MBI11_g39266_MAGBIO
